Glycerol degradation via glycerol kinase pathway in Paenibacillus vortex V453

Class: Polyol metabolism. Proteins placed by automatic annotation (unreviewed entries).

Sub-pathway: sn-glycerol 3-phosphate from glycerol
Step 1 of 1: glycerol kinase (EC 2.7.1.30). Genes: glpK (PVOR_23319, A0A2R9SSE5)
  glycerol + ATP = sn-glycerol 3-phosphate + ADP + H(+) [RHEA:21644]

Sub-pathway: glycerone phosphate from sn-glycerol 3-phosphate (anaerobic route)
Step 1 of 1: glycerol-3-phosphate dehydrogenase (EC 1.1.5.3). Genes: PVOR_25036 (A0A2R9SPS4), PVOR_23314 (A0A2R9SS62)
  a quinone + sn-glycerol 3-phosphate = dihydroxyacetone phosphate + a quinol [RHEA:18977]
